L-arginine degradation via ADI pathway in Nonomuraea phyllanthi

Class: Amino-acid degradation. Proteins placed by automatic annotation (unreviewed entries).

Sub-pathway: carbamoyl phosphate from L-arginine
Step 1 of 2: arginine deiminase (EC 3.5.3.6). Genes: arcA (FH608_025670, A0A5C4WC76), arcA (FH608_018095, A0A5C4WJU9)
  L-arginine + H2O = L-citrulline + NH4(+) [RHEA:19597]
